CDP-diacylglycerol biosynthesis in Pyxidicoccus fallax

Class: Phospholipid metabolism. Proteins placed by automatic annotation (unreviewed entries).

Sub-pathway: CDP-diacylglycerol from sn-glycerol 3-phosphate
Step 1 of 3: glycerol-3-phosphate 1-O-acyltransferase (EC 2.3.1.15). Genes: HG543_17960 (A0A848LHJ4)
  sn-glycerol 3-phosphate + an acyl-CoA = a 1-acyl-sn-glycero-3-phosphate + CoA [RHEA:15325]
Step 2 of 3: 1-acylglycerol-3-phosphate O-acyltransferase (EC 2.3.1.51). Genes: HG543_13525 (A0A848LFL9), HG543_35705 (A0A848LR64), HG543_42030 (A0A848LTR8), HG543_39265 (A0A848LTZ1)
  a 1-acyl-sn-glycero-3-phosphate + an acyl-CoA = a 1,2-diacyl-sn-glycero-3-phosphate + CoA [RHEA:19709]
Step 3 of 3: phosphatidate cytidylyltransferase (EC 2.7.7.41). Genes: HG543_39850 (A0A848LSL1)
  a 1,2-diacyl-sn-glycero-3-phosphate + CTP + H(+) = a CDP-1,2-diacyl-sn-glycerol + diphosphate [RHEA:16229]
